Organism: Thiomonas bhubaneswarensis. Proteins placed by automatic annotation (unreviewed entries).

Member: acyl phosphate:glycerol-3-phosphate acyltransferase (EC 2.3.1.275). Genes: plsY (Ga0061069_10717, A0A0K6I5B5)
  an acyl phosphate + sn-glycerol 3-phosphate = a 1-acyl-sn-glycero-3-phosphate + phosphate [RHEA:34075]
Member: phosphate acyltransferase (EC 2.3.1.274). Genes: plsX (Ga0061069_10649, A0A0K6I3R6)
  a fatty acyl-[ACP] + phosphate = an acyl phosphate + holo-[ACP] [RHEA:42292]

Pathway: phospholipid metabolism (lipid metabolism) in Thiomonas bhubaneswarensis.
